Acetyl-CoA biosynthesis in Paraburkholderia lacunae

Class: Metabolic intermediate biosynthesis. Proteins placed by automatic annotation (unreviewed entries).

Sub-pathway: acetyl-CoA from acetate
Step 1 of 2: acetate kinase (EC 2.7.2.1). Genes: ackA (DLM46_26670, A0A370N291)
  acetate + ATP = acetyl phosphate + ADP [RHEA:11352]
